A KEGG organism pathway
Organism: Amphiprion ocellaris (clown anemonefish) (Eukaryotes > Animals > Fishes > other Teleostei)
Derived from the reference map by orthology, which does not show that the pathway is active here.

Reaction sequence 1 (genes listed for only part of it):
1. L-Methionine => S-Adenosyl-L-methionine. Orthophosphate + Diphosphate + S-Adenosyl-L-methionine <=> ATP + L-Methionine + H2O (R00177, EC 2.5.1.6). Catalysed by S-adenosylmethionine synthetase: mat1a (111564362), mat2b (111563405), mat2al (111565808), mat2aa (111570730), mat2ab (111575840), 111581339.
2. S-Adenosyl-L-methionine => S-Adenosylmethioninamine. S-Adenosyl-L-methionine + H+ <=> S-Adenosylmethioninamine + CO2 (R00178, EC 4.1.1.50). Catalysed by S-adenosylmethionine decarboxylase: amd1 (111585830).
3. S-Adenosylmethioninamine => 5'-Methylthioadenosine. S-Adenosylmethioninamine + Putrescine <=> 5'-Methylthioadenosine + Spermidine (R01920, EC 2.5.1.16). Catalysed by spermidine synthase: srm (111566406).
4. 5'-Methylthioadenosine => 5-Methylthio-D-ribose. Reaction R01401. No gene is listed for this step.
5. 5-Methylthio-D-ribose => S-Methyl-5-thio-D-ribose 1-phosphate. Reaction R04143. No gene is listed for this step.
Alternative to steps 4-5: 5'-Methylthioadenosine => S-Methyl-5-thio-D-ribose 1-phosphate. 5'-Methylthioadenosine + Orthophosphate <=> Adenine + S-Methyl-5-thio-D-ribose 1-phosphate (R01402, EC 2.4.2.28). Catalysed by 5'-methylthioadenosine phosphorylase: mtap (111582894); purine-nucleoside/S-methyl-5'-thioadenosine phosphorylase / adenosine deaminase: lacc1 (111588816).
6. S-Methyl-5-thio-D-ribose 1-phosphate <=> S-Methyl-5-thio-D-ribulose 1-phosphate (R04420, EC 5.3.1.23). Catalysed by methylthioribose-1-phosphate isomerase: mri1 (111571851).
7. S-Methyl-5-thio-D-ribulose 1-phosphate => 2,3-Diketo-5-methylthiopentyl-1-phosphate. S-Methyl-5-thio-D-ribulose 1-phosphate <=> 2,3-Diketo-5-methylthiopentyl-1-phosphate + H2O (R07392, EC 4.2.1.109). Catalysed by methylthioribulose-1-phosphate dehydratase: 111573479, apip (111588879).
8. 2,3-Diketo-5-methylthiopentyl-1-phosphate => 2-Hydroxy-3-keto-5-methylthiopentenyl-1-phosphate. Reaction R07393. No gene is listed for this step.
9. 2-Hydroxy-3-keto-5-methylthiopentenyl-1-phosphate => 1,2-Dihydroxy-5-(methylthio)pent-1-en-3-one. Reaction R07394. No gene is listed for this step.
Alternative to steps 8-9: 2,3-Diketo-5-methylthiopentyl-1-phosphate => 1,2-Dihydroxy-5-(methylthio)pent-1-en-3-one. 2,3-Diketo-5-methylthiopentyl-1-phosphate + H2O <=> 1,2-Dihydroxy-5-(methylthio)pent-1-en-3-one + Orthophosphate (R07395, EC 3.1.3.77). Catalysed by enolase-phosphatase E1: enoph1 (111565809).
10. 1,2-Dihydroxy-5-(methylthio)pent-1-en-3-one => 4-Methylthio-2-oxobutanoic acid. 1,2-Dihydroxy-5-(methylthio)pent-1-en-3-one + Oxygen <=> 4-Methylthio-2-oxobutanoic acid + Formate (R07364, EC 1.13.11.54). Catalysed by 1,2-dihydroxy-3-keto-5-methylthiopentene dioxygenase: adi1 (111587566).
11. 4-Methylthio-2-oxobutanoic acid => L-Methionine. 4-Methylthio-2-oxobutanoic acid + L-Glutamate <=> L-Methionine + 2-Oxoglutarate (R07396, EC 2.6.1.5). Catalysed by tyrosine aminotransferase: tat (111563116).

Reaction sequence 2:
1. L-Methionine => S-Adenosyl-L-methionine. Reaction R00177 (mat1a, mat2b, mat2al, mat2aa, mat2ab, 111581339), as in step 1 of reaction sequence 1.
2. S-Adenosyl-L-methionine => S-Adenosyl-L-homocysteine. S-Adenosyl-L-methionine + DNA cytosine <=> S-Adenosyl-L-homocysteine + 5-Methylcytosine in DNA (R04858, EC 2.1.1.37). Catalysed by DNA (cytosine-5)-methyltransferase 1: dnmt1 (111574829); DNA (cytosine-5)-methyltransferase 3: dnmt3ab (111569486), 111588989; DNA (cytosine-5)-methyltransferase 3B: 111568665.
3. S-Adenosyl-L-homocysteine => L-Homocysteine. S-Adenosyl-L-homocysteine + H2O <=> Adenosine + L-Homocysteine (R00192, EC 3.13.2.1). Catalysed by adenosylhomocysteinase: 111585436, ahcy (111588407), ahcyl2b (111566673), 111574353, ahcyl1 (111581513).
4. L-Serine + L-Homocysteine => L-Cystathionine. L-Serine + L-Homocysteine <=> L-Cystathionine + H2O (R01290, EC 4.2.1.22). Catalysed by cystathionine beta-synthase: cbsb (111568100), cbsa (111579459).

Further reactions:
L-Cystathionine => L-Homocysteine. L-Cystathionine + H2O <=> L-Homocysteine + Ammonia + Pyruvate (R01286, EC 4.4.1.13). Catalysed by kynurenine---oxoglutarate transaminase / cysteine-S-conjugate beta-lyase / glutamine---phenylpyruvate transaminase: kyat1 (111564084), kyat3 (111575097).
L-Homocysteine => L-Methionine. 5-Methyltetrahydrofolate + L-Homocysteine <=> Tetrahydrofolate + L-Methionine (R00946, EC 2.1.1.13). Catalysed by 5-methyltetrahydrofolate--homocysteine methyltransferase: 111586806, mtr (111569199).
L-Cystathionine <=> L-Cysteine. L-Cystathionine + H2O <=> L-Cysteine + Ammonia + 2-Oxobutanoate (R01001, EC 4.4.1.1). Catalysed by cystathionine gamma-lyase: cth (111584154), cth (111569365).
4-Methylthio-2-oxobutanoic acid => L-Methionine. L-Methionine + H2O + Oxygen <=> 4-Methylthio-2-oxobutanoic acid + Ammonia + Hydrogen peroxide (R00648, EC 1.4.3.2). Catalysed by L-amino-acid oxidase: il4i1 (111571474), 111585375, 111585379, 111571215.
S-Adenosyl-L-methionine => S-Adenosyl-L-homocysteine. S-Adenosyl-L-methionine + Glycine <=> S-Adenosyl-L-homocysteine + Sarcosine (R00367, EC 2.1.1.20). Catalysed by glycine N-methyltransferase: gnmt (111562587).
S-Adenosylmethioninamine => 5'-Methylthioadenosine. S-Adenosylmethioninamine + Spermidine <=> 5'-Methylthioadenosine + Spermine (R02869, EC 2.5.1.22). Catalysed by spermine synthase: sms (111567113).
1,2-Dihydroxy-5-(methylthio)pent-1-en-3-one => 3-(Methylthio)propanoate. 1,2-Dihydroxy-5-(methylthio)pent-1-en-3-one + Oxygen <=> 3-(Methylthio)propanoate + Formate + CO (R07363, EC 1.13.11.53). Catalysed by 1,2-dihydroxy-3-keto-5-methylthiopentene dioxygenase: adi1.
L-Homocysteine => L-Methionine. Betaine + L-Homocysteine <=> N,N-Dimethylglycine + L-Methionine (R02821, EC 2.1.1.5). Catalysed by betaine-homocysteine S-methyltransferase: 111564721, 111564722, 111570352, 111581621, 111581625.
L-Homocysteine => L-Methionine. S-Methyl-L-methionine + L-Homocysteine <=> 2 L-Methionine (R11063, EC 2.1.1.10). Catalysed by homocysteine S-methyltransferase: zgc:172121 (111582635).
2-Oxobutanoate <=> (S)-2-Aminobutanoate. (S)-2-Aminobutanoate + 2-Oxoglutarate <=> 2-Oxobutanoate + L-Glutamate (R10991, EC 2.6.1.42). Catalysed by branched-chain amino acid aminotransferase: bcat1 (111585233), bcat2 (111572729).
(S)-2-Aminobutanoate => gamma-L-Glutamyl-L-2-aminobutyrate. ATP + L-Glutamate + (S)-2-Aminobutanoate <=> ADP + Orthophosphate + gamma-L-Glutamyl-L-2-aminobutyrate (R10993, EC 6.3.2.2). Catalysed by glutamate---cysteine ligase catalytic subunit: gclc (111566481); glutamate---cysteine ligase regulatory subunit: gclm (111570618).
gamma-L-Glutamyl-L-2-aminobutyrate => Ophthalmate. ATP + gamma-L-Glutamyl-L-2-aminobutyrate + Glycine <=> ADP + Orthophosphate + Ophthalmate (R10994, EC 6.3.2.3). Catalysed by glutathione synthase: gss (111568683).
2-Oxobutanoate <=> (S)-2-Aminobutanoate. L-Alanine + 2-Oxobutanoate <=> Pyruvate + (S)-2-Aminobutanoate (R10992, EC 2.6.1.44). Catalysed by alanine-glyoxylate transaminase / (R)-3-amino-2-methylpropionate-pyruvate transaminase: 111587894, agxt2 (111578671).
L-Cysteine <=> Pyruvate. L-Cysteine + H2O <=> Hydrogen sulfide + Pyruvate + Ammonia (R00782, EC 4.4.1.1, 4.4.1.13). Catalysed by kynurenine---oxoglutarate transaminase / cysteine-S-conjugate beta-lyase / glutamine---phenylpyruvate transaminase: kyat1, kyat3; cystathionine gamma-lyase: cth.
L-Cysteine => 3-Sulfino-L-alanine. L-Cysteine + Oxygen <=> 3-Sulfino-L-alanine (R00893, EC 1.13.11.20). Catalysed by cysteine dioxygenase: cdo1 (111564699).
3-Sulfino-L-alanine => 3-Sulfinylpyruvate. 3-Sulfino-L-alanine + 2-Oxoglutarate <=> 3-Sulfinylpyruvate + L-Glutamate (R02619, EC 2.6.1.1). Catalysed by aspartate aminotransferase, cytoplasmic: 111580410, got1l1 (111579819), got1 (111578275); aspartate aminotransferase, mitochondrial: got2b (111587673).
Mercaptopyruvate => 3-Mercaptolactate. 3-Mercaptolactate + NAD+ <=> Mercaptopyruvate + NADH + H+ (R03104, EC 1.1.1.27). Catalysed by L-lactate dehydrogenase: ldhba (111573496), ldha (111574434), ldhbb (111566779).
Mercaptopyruvate => Pyruvate. Mercaptopyruvate + Thioredoxin <=> Hydrogen sulfide + Pyruvate + Thioredoxin disulfide (R03105, EC 2.8.1.2). Catalysed by thiosulfate/3-mercaptopyruvate sulfurtransferase: 111583248, 111583249, 111583250, 111583251, 111579881.
L-Cysteine <=> Mercaptopyruvate. L-Cysteine + 2-Oxoglutarate <=> Mercaptopyruvate + Glutamate (R00896, EC 2.6.1.1). Catalysed by aspartate aminotransferase, cytoplasmic: 111580410, got1l1, got1; aspartate aminotransferase, mitochondrial: got2b.
L-Cysteate <=> 3-Sulfopyruvate. L-Cysteate + 2-Oxoglutarate <=> 3-Sulfopyruvate + L-Glutamate (R02433, EC 2.6.1.1). Catalysed by aspartate aminotransferase, cytoplasmic: 111580410, got1l1, got1; aspartate aminotransferase, mitochondrial: got2b.
L-Cystine => Thiocysteine. L-Cystine + H2O <=> Pyruvate + Ammonia + Thiocysteine (R02408, EC 4.4.1.1, 4.4.1.13). Catalysed by kynurenine---oxoglutarate transaminase / cysteine-S-conjugate beta-lyase / glutamine---phenylpyruvate transaminase: kyat1, kyat3; cystathionine gamma-lyase: cth.
L-Serine => Dehydroalanine. L-Serine <=> Dehydroalanine + H2O (R00590, EC 4.3.1.17). Catalysed by L-serine/L-threonine ammonia-lyase: sdsl (111581700), sds (111580376).
O-Phospho-L-serine <=> 3-Phosphonooxypyruvate. O-Phospho-L-serine + 2-Oxoglutarate <=> 3-Phosphonooxypyruvate + L-Glutamate (R04173, EC 2.6.1.52). Catalysed by phosphoserine aminotransferase: psat1 (111580747).
3-Phosphonooxypyruvate <=> 3-Phospho-D-glycerate. 3-Phospho-D-glycerate + NAD+ <=> 3-Phosphonooxypyruvate + NADH + H+ (R01513, EC 1.1.1.95). Catalysed by D-3-phosphoglycerate dehydrogenase / 2-oxoglutarate reductase: phgdh (111579197).
(2R)-3-Sulfolactate <=> 3-Sulfopyruvate. (2R)-3-Sulfolactate + NAD+ <=> 3-Sulfopyruvate + NADH + H+ (R07136, EC 1.1.1.37). Catalysed by malate dehydrogenase: 111583457, mdh1ab (111585118); malate dehydrogenase: mdh2 (111562480).

Compounds on the reference map, across all species:
S-Adenosyl-L-methionine; S-Adenosyl-L-homocysteine; Pyruvate; L-Alanine; L-Aspartate; Glutathione; Sulfate; L-Serine; L-Methionine; Sulfite; L-Cysteine; 2-Oxobutanoate; L-Homocysteine; 5'-Methylthioadenosine; 3-Phospho-D-glycerate; L-Homoserine; Hydrogen sulfide; Methanethiol; L-Aspartate 4-semialdehyde; L-Cystine; L-Cysteate; 3-Sulfino-L-alanine; D-Cysteine; Mercaptopyruvate; O-Acetyl-L-serine; O-Phospho-L-serine; O-Acetyl-L-homoserine; O-Succinyl-L-homoserine; S-Adenosylmethioninamine; 4-Methylthio-2-oxobutanoic acid; 1-Aminocyclopropane-1-carboxylate; L-Homocystine; Thiocysteine; Dehydroalanine; L-Cystathionine; (S)-2-Aminobutanoate; L-Methionine S-oxide; 4-Phospho-L-aspartate; 5-Methylthio-D-ribose; N-Formylmethionine; 3-Phosphonooxypyruvate; S-Inosyl-L-homocysteine; S-Ribosyl-L-homocysteine; S-Methyl-5-thio-D-ribose 1-phosphate; S-Methyl-5-thio-D-ribulose 1-phosphate; Nicotianamine; Aminoacyl-L-methionine; S-Glutathionyl-L-cysteine; 3-Sulfinylpyruvate; 3-Sulfopyruvate; 3-Mercaptolactate; S-Sulfo-L-cysteine; Ethylene; 3-(Methylthio)propanoate; Sulfur dioxide; 1-Deoxy-D-xylulose 5-phosphate; HSO3-; (S)-3-Sulfolactate; (2R)-3-Sulfolactate; 1,2-Dihydroxy-5-(methylthio)pent-1-en-3-one; 2,3-Diketo-5-methylthiopentyl-1-phosphate; 2-Hydroxy-3-keto-5-methylthiopentenyl-1-phosphate; N-Acyl-L-homoserine lactone; 5'-S-Methyl-5'-thioinosine; gamma-L-Glutamyl-L-2-aminobutyrate; Ophthalmate; S-Methyl-1-thio-D-xylulose 5-phosphate

The pathway described above: Cysteine and methionine metabolism - Amphiprion ocellaris (clown anemonefish)
KEGG pathway aoce00270
Class: Metabolism > Amino acid metabolism

Cysteine and methionine are sulfur-containing amino acids. Cysteine is synthesized from serine through different pathways in different organism groups. In bacteria and plants, cysteine is converted from serine (via acetylserine) by transfer of hydrogen sulfide. In animals, methionine-derived homocysteine is used as sulfur source and its condensation product with serine (cystathionine) is converted to cysteine. Cysteine is metabolized to pyruvate in multiple routes. Methionine is an essential amino acid, which animals cannot synthesize. In bacteria and plants, methionine is synthesized from aspartate. S-Adenosylmethionine (SAM), synthesized from methionine and ATP, is a methyl group donor in many important transfer reactions including DNA methylation for regulation of gene expression. SAM may also be used to regenerate methionine in the methionine salvage pathway.

Modules complete in this genome:
Methionine degradation (M00035)
Methionine salvage pathway (M00034)
Cysteine biosynthesis, homocysteine + serine => cysteine (M00338)

Related pathways:
Glycolysis / Gluconeogenesis; Alanine, aspartate and glutamate metabolism; Glycine, serine and threonine metabolism; Valine, leucine and isoleucine biosynthesis; Taurine and hypotaurine metabolism; Glutathione metabolism; Pyruvate metabolism; Propanoate metabolism; Pantothenate and CoA biosynthesis; Terpenoid backbone biosynthesis; Sulfur metabolism
